RNA degradation - Teichococcus cervicalis
KEGG pathway rcv03018
Organism: Teichococcus cervicalis (Prokaryotes > Bacteria > Alphaproteobacteria > Roseomonas)
Derived from the reference map by orthology, which does not show that the pathway is active here.
Class: Genetic Information Processing > Folding, sorting and degradation

Genes:
PFY06_05370: RNA pyrophosphohydrolase [K08311; EC 3.6.1.-]
PFY06_05085: ribonuclease E/G [K08300; EC 3.1.26.12]
eno (PFY06_06890): phosphopyruvate hydratase [K01689; EC 4.2.1.11]
pnp (PFY06_00410): polyribonucleotide nucleotidyltransferase [K00962; EC 2.7.7.8]
PFY06_07295: DEAD/DEAH box helicase [K11927; EC 5.6.2.7]
rnr (PFY06_10345): ribonuclease R [K12573; EC 3.1.13.1]
PFY06_11030: DEAD/DEAH box helicase [K05592; EC 5.6.2.7]
recQ (PFY06_10590): DNA helicase RecQ [K03654; EC 5.6.2.4]
rho (PFY06_00715): transcription termination factor Rho [K03628]
PFY06_12505: ribonuclease J [K12574; EC 3.1.-.-]
dnaK (PFY06_00745): molecular chaperone DnaK [K04043]
groL (PFY06_03800): chaperonin GroEL [K04077; EC 5.6.1.7]
hfq (PFY06_09710): RNA chaperone Hfq [K03666]
PFY06_14100: RNA degradosome polyphosphate kinase [K00937; EC 2.7.4.1]
PFY06_03035: CCA tRNA nucleotidyltransferase [K00970; EC 2.7.7.19]
